Aromatic Acid Breakdown in Maritalea myrionectae DSM 19524
Subsystem of EMBL GEMs Maritalea myrionectae DSM 19524, a genome-scale metabolic model of Maritalea myrionectae DSM 19524. It holds 3 reactions and 3 genes.
The model file names no subsystems; reactions are grouped by the subsystem or pathway that their identifiers have in BiGG, VMH, KEGG or MetaCyc, so a group may be only a fragment of its pathway.

1. HPA permease (3HOXPACt2pp)
   H+ [periplasm] + 3 Hydroxyphenylacetic acid [periplasm] → H+ [cytosol] + 3 Hydroxyphenylacetic acid [cytosol]
   Genes: WP_084634059.1

2. HPA monooxygenase (3HPAOX), EC 1.14.14.9
   H+ + NADH + O2 + 3 Hydroxyphenylacetic acid → H2O + NAD+ + 3-4-Dihydroxyphenylacetate  (cytosol)

3. Phenylacetic acid transport via outer membrane porin (PACt1)
   Phenylacetic acid [extracellular space] ⇌ Phenylacetic acid [periplasm]
   Genes: WP_036220660.1 or WP_084634258.1